KBase model GCF_000196895.1: Phenylalanine, tyrosine and tryptophan biosynthesis
Organism: Halalkalicoccus jeotgali B3
19 reactions and 16 genes.
The model file names no subsystems; reactions are grouped by the subsystem or pathway that their identifiers have in BiGG, VMH, KEGG or MetaCyc, so a group may be only a fragment of its pathway.

1. ATP:shikimate 3-phosphotransferase (rxn01739_c0), EC 2.7.1.71
   ATP + Shikimate ⇌ ADP + H+ + 3-phosphoshikimate  (cytosol)
   Genes: HACJB3_RS09090

2. Phosphoenolpyruvate:3-phosphoshikimate 5-O-(1-carboxyvinyl)-transferase (rxn02476_c0), EC 2.5.1.19
   Phosphoenolpyruvate + 3-phosphoshikimate ⇌ Phosphate + 5-O--1-Carboxyvinyl-3-phosphoshikimate  (cytosol)
   Genes: aroA

3. 5-O-(1-Carboxyvinyl)-3-phosphoshikimate phosphate-lyase (chorismate-forming) (rxn01255_c0), EC 4.2.3.5
   5-O--1-Carboxyvinyl-3-phosphoshikimate → Phosphate + Chorismate  (cytosol)
   Genes: aroC

4. Chorismate pyruvate-lyase (amino-accepting) (rxn00727_c0), EC 4.1.3.27
   L-Glutamine + Chorismate → Pyruvate + L-Glutamate + H+ + Anthranilate  (cytosol)
   Genes: trpE and trpG

5. N-(5-Phospho-D-ribosyl)anthranilate:pyrophosphate phosphoribosyl-transferase (rxn00791_c0), EC 2.4.2.18
   Anthranilate + PRPP → PPi + H+ + N-5-phosphoribosyl-anthranilate  (cytosol)
   Genes: trpD

6. N-(5-Phospho-beta-D-ribosyl)anthranilate ketol-isomerase (rxn02508_c0), EC 5.3.1.24
   N-5-phosphoribosyl-anthranilate ⇌ 1-(2-carboxyphenylamino)-1-deoxyribulose 5-phosphate  (cytosol)
   Genes: HACJB3_RS03695

7. 1-(2-Carboxyphenylamino)-1-deoxy-D-ribulose-5-phosphate carboxy-lyase(cyclizing) (rxn02507_c0), EC 4.1.1.48
   H+ + 1-(2-carboxyphenylamino)-1-deoxyribulose 5-phosphate → H2O + CO2 + Indoleglycerol phosphate  (cytosol)
   Genes: trpC

8. (1S,2R)-1-C-(indol-3-yl)glycerol 3-phosphate D-glyceraldehyde-3-phosphate-lyase (rxn01682_c0), EC 4.1.2.8, 4.2.1.20
   Indoleglycerol phosphate ⇌ Glyceraldehyde3-phosphate + indol  (cytosol)
   Genes: trpB and trpA and trpB

9. L-serine hydro-lyase (adding indole; L-tryptophan-forming) (rxn00474_c0), EC 4.2.1.122, 4.2.1.20
   L-Serine + indol → H2O + L-Tryptophan  (cytosol)
   Genes: trpB and trpA and trpB

10. chorismate pyruvate-lyase (amino-accepting; anthranilate-forming) (rxn00726_c0), EC 4.1.3.27
   NH3 + Chorismate → H2O + Pyruvate + H+ + Anthranilate  (cytosol)
   Genes: trpE and trpG

11. Chorismate pyruvatemutase (rxn01256_c0), EC 5.4.99.5
   Chorismate → Prephenate  (cytosol)

12. Prephenate:NAD+ oxidoreductase(decarboxylating) (rxn01268_c0), EC 1.3.1.12
   NAD + Prephenate → NADH + CO2 + p-hydroxyphenylpyruvate  (cytosol)
   Genes: HACJB3_RS07755

13. Prephenate:NADP+ oxidoreductase(decarboxylating) (rxn01269_c0), EC 1.3.1.13
   NADP + Prephenate → NADPH + CO2 + p-hydroxyphenylpyruvate  (cytosol)
   Genes: HACJB3_RS07755

14. prephenate hydro-lyase (decarboxylating; phenylpyruvate-forming) (rxn01000_c0), EC 4.2.1.51, 4.2.1.91
   H+ + Prephenate → H2O + CO2 + Phenylpyruvate  (cytosol)
   Genes: pheA

15. L-arogenate:2-oxoglutarate aminotransferase (rxn01270_c0), EC 2.6.1.57, 2.6.1.78
   Oxaloacetate + Pretyrosine ⇌ L-Aspartate + Prephenate  (cytosol)
   Genes: hisC

16. Shikimate:NADP+ 3-oxidoreductase (rxn01740_c0), EC 1.1.1.25, 1.1.1.282
   NADP + Shikimate ⇌ NADPH + H+ + 3-Dehydroshikimate  (cytosol)
   Genes: HACJB3_RS12260

17. Phosphoenolpyruvate:D-erythrose-4-phosphate C-(1-carboxyvinyl)transferase (phosphate hydrolysing, 2-carboxy-2-oxoethyl-forming) (rxn01332_c0), EC 2.5.1.54, 4.1.2.15
   H2O + Phosphoenolpyruvate + D-Erythrose4-phosphate → Phosphate + DAHP  (cytosol)

18. 2-Dehydro-3-deoxy-D-arabino-heptonate 7-phosphate phosphate-lyase (cyclyzing) (rxn02212_c0), EC 4.2.3.4
   DAHP → Phosphate + 5-Dehydroquinate  (cytosol)
   Genes: HACJB3_RS13845

19. 3-Dehydroquinate hydro-lyase (rxn02213_c0), EC 4.2.1.10
   5-Dehydroquinate → H2O + 3-Dehydroshikimate  (cytosol)
   Genes: HACJB3_RS12760